Organism: Magnolia biondii
Source: MapMan bin assignment (PLAZA 5.0)

Genes assigned to this bin (7):
MBI05_g36634_MAGBIO, MBI05_g45683_MAGBIO, MBI14_g31958_MAGBIO, MBI14_g32929_MAGBIO, MBI14_g32942_MAGBIO, MBI14_g32943_MAGBIO, MBI18_g40972_MAGBIO

MapMan bin: Solute transport > carrier-mediated transport > MFS superfamily > phosphate transporter (PHT4)
Identifier: 24.2.2.7
Parent bin: Solute transport > carrier-mediated transport > MFS superfamily
